Organism: Chenopodium quinoa
Source: MapMan bin assignment (PLAZA 5.0)

Subgroup 1 (7):
LOC110694942, LOC110713379, LOC110710193, LOC110700132, LOC110683791, LOC110700197, AUR62004809

Subgroup 2 (2):
- AUR62011150
- AUR62013337

MapMan bin: Chromatin organisation > DNA methylation > cytosine methylation reader activities
Identifier: 12.5.4
Parent bin: Chromatin organisation > DNA methylation
Child terms with annotated genes: Chromatin organisation > DNA methylation > cytosine methylation reader activities > methylation reader (MBD1-4/12) (7); Chromatin organisation > DNA methylation > cytosine methylation reader activities > methylation reader (MBD10-11) (2)
